# Galactose metabolism - Luteibacter pinisoli
KEGG pathway lpy00052
Organism: Luteibacter pinisoli (Prokaryotes > Bacteria > other Gammaproteobacteria > Luteibacter)
Genes are placed on KEGG's reference pathway by orthology. The organism may not use every step.
Class: Metabolism > Carbohydrate metabolism

[Galactonate degradation, De Ley-Doudoroff pathway, galactonate => glycerate-3P (module M00552, complete in this genome)]
Step 1: D-Galactonate => 2-Dehydro-3-deoxy-D-galactonate. D-Galactonate <=> 2-Dehydro-3-deoxy-D-galactonate + H2O (R03033, EC 4.2.1.6). Catalysed by galactonate dehydratase: dgoD (FIV34_18960).
Step 2: 2-Dehydro-3-deoxy-D-galactonate => 2-Dehydro-3-deoxy-6-phospho-D-galactonate. ATP + 2-Dehydro-3-deoxy-D-galactonate <=> ADP + 2-Dehydro-3-deoxy-6-phospho-D-galactonate (R03387, EC 2.7.1.58). Catalysed by 2-dehydro-3-deoxygalactonokinase: FIV34_18925.
Step 3: 2-Dehydro-3-deoxy-6-phospho-D-galactonate => D-Glyceraldehyde 3-phosphate. 2-Dehydro-3-deoxy-6-phospho-D-galactonate <=> Pyruvate + D-Glyceraldehyde 3-phosphate (R01064, EC 4.1.2.21). Catalysed by 2-dehydro-3-deoxyphosphogalactonate aldolase: FIV34_18955.
Step 4: D-Glyceraldehyde 3-phosphate => 3-Phospho-D-glyceroyl phosphate. D-Glyceraldehyde 3-phosphate + Orthophosphate + NAD+ <=> 3-Phospho-D-glyceroyl phosphate + NADH + H+ (R01061, EC 1.2.1.12). Catalysed by glyceraldehyde 3-phosphate dehydrogenase (phosphorylating): gap (FIV34_04235).
Step 5: 3-Phospho-D-glyceroyl phosphate => 3-Phospho-D-glycerate. ATP + 3-Phospho-D-glycerate <=> ADP + 3-Phospho-D-glyceroyl phosphate (R01512, EC 2.7.2.3). Catalysed by phosphoglycerate kinase: FIV34_04305.

[Galactose degradation, Leloir pathway, galactose => alpha-D-glucose-1P (module M00632, partly present)]
Step 1: D-Galactose <=> alpha-D-Galactose (R10619, EC 5.1.3.3). Catalysed by aldose 1-epimerase: FIV34_16775, FIV34_07095, FIV34_03215, FIV34_19590.
Step 2: alpha-D-Galactose => alpha-D-Galactose 1-phosphate. Reaction R01092. No gene is listed for this step.
Step 3: alpha-D-Galactose 1-phosphate + UDP-glucose <=> UDP-alpha-D-galactose + D-Glucose 1-phosphate. Reaction R00955. No gene is listed for this step.
Step 4: UDP-alpha-D-galactose <=> UDP-glucose. UDP-glucose <=> UDP-alpha-D-galactose (R00291, EC 5.1.3.2). Catalysed by UDP-glucose 4-epimerase: FIV34_01010, galE (FIV34_09115), galE (FIV34_11010).

[Further reactions]
D-Tagatose 6-phosphate <=> D-Tagatose 1,6-bisphosphate. D-Tagatose 6-phosphate + ATP <=> D-Tagatose 1,6-bisphosphate + ADP (R03236, EC 2.7.1.11). Catalysed by ATP-dependent phosphofructokinase / diphosphate-dependent phosphofructokinase: FIV34_18110.
Lactose => alpha-D-Glucose + D-Galactose. Lactose + H2O <=> alpha-D-Glucose + D-Galactose (R01678, EC 3.2.1.23). Catalysed by beta-galactosidase: FIV34_05665.
alpha-D-Glucose <=> alpha-D-Glucose 6-phosphate. ATP + alpha-D-Glucose <=> ADP + alpha-D-Glucose 6-phosphate (R01786, EC 2.7.1.2). Catalysed by glucokinase: glk (FIV34_20290), FIV34_02705, glk (FIV34_01925).
Galactan => D-Galactose. Galactan + H2O <=> D-Galactose + Galactan (R01105, EC 3.2.1.23). Catalysed by beta-galactosidase: FIV34_05665.
alpha-D-Galactosyl-(1->3)-1D-myo-inositol <=> D-Galactose + myo-Inositol. alpha-D-Galactosyl-(1->3)-1D-myo-inositol + H2O <=> myo-Inositol + D-Galactose (R01194, EC 3.2.1.22). Catalysed by alpha-galactosidase: FIV34_07105, FIV34_07100, FIV34_12960.
Raffinose => Sucrose. Raffinose + H2O <=> D-Galactose + Sucrose (R01103, EC 3.2.1.22). Catalysed by alpha-galactosidase: FIV34_07105, FIV34_07100, FIV34_12960.
Sucrose => D-Glucose + D-Fructose. Sucrose + H2O <=> D-Fructose + D-Glucose (R00801, EC 3.2.1.20). Catalysed by alpha-glucosidase: FIV34_03940, FIV34_03670.
Melibiose => D-Galactose + D-Glucose. Melibiose + H2O <=> D-Galactose + D-Glucose (R01101, EC 3.2.1.22). Catalysed by alpha-galactosidase: FIV34_07105, FIV34_07100, FIV34_12960.
Stachyose => D-Galactose + Raffinose. Stachyose + H2O <=> Raffinose + D-Galactose (R03634, EC 3.2.1.22). Catalysed by alpha-galactosidase: FIV34_07105, FIV34_07100, FIV34_12960.
D-Gal alpha 1->6D-Gal alpha 1->6D-Glucose => Melibiose + D-Galactose. D-Gal alpha 1->6D-Gal alpha 1->6D-Glucose + H2O <=> D-Galactose + Melibiose (R05549, EC 3.2.1.22). Catalysed by alpha-galactosidase: FIV34_07105, FIV34_07100, FIV34_12960.
D-Glucose 1-phosphate <=> UDP-glucose. UTP + D-Glucose 1-phosphate <=> Diphosphate + UDP-glucose (R00289, EC 2.7.7.9). Catalysed by UTP--glucose-1-phosphate uridylyltransferase: FIV34_08060.
D-Glucose 1-phosphate <=> alpha-D-Glucose 6-phosphate (R00959, EC 5.4.2.2). Catalysed by phosphoglucomutase: FIV34_10230; phosphomannomutase / phosphoglucomutase: FIV34_04345, FIV34_19740.
3-beta-D-Galactosyl-sn-glycerol <=> Glycerol + D-Galactose. 3-beta-D-Galactosyl-sn-glycerol + H2O <=> D-Galactose + Glycerol (R01104, EC 3.2.1.22). Catalysed by alpha-galactosidase: FIV34_07105, FIV34_07100, FIV34_12960.
Epimelibiose <=> D-Mannose + D-Galactose. Epimelibiose + H2O <=> D-Mannose + D-Galactose (R01329, EC 3.2.1.22). Catalysed by alpha-galactosidase: FIV34_07105, FIV34_07100, FIV34_12960.
Melibiitol <=> D-Sorbitol + D-Galactose. Melibiitol + H2O <=> D-Sorbitol + D-Galactose (R02926, EC 3.2.1.22). Catalysed by alpha-galactosidase: FIV34_07105, FIV34_07100, FIV34_12960.
D-Galactosamine 6-phosphate => D-Tagatose 6-phosphate. D-Galactosamine 6-phosphate + H2O <=> D-Tagatose 6-phosphate + Ammonia (R08365, EC 3.5.99.-). Catalysed by D-galactosamine 6-phosphate deaminase/isomerase: FIV34_07385.

[Modules complete in this genome]
Galactonate degradation, De Ley-Doudoroff pathway, galactonate => glycerate-3P (M00552)
